L-lysine biosynthesis via AAA pathway in Hansenula ciferrii

Class: Amino-acid biosynthesis. Proteins placed by automatic annotation (unreviewed entries).

Sub-pathway: L-alpha-aminoadipate from 2-oxoglutarate
Step 1 of 5: homocitrate synthase (EC 2.3.3.14). Genes: BN7_3828 (K0KQ46)
  acetyl-CoA + 2-oxoglutarate + H2O = (2R)-homocitrate + CoA + H(+) [RHEA:12929]
Step 3 of 5: homoaconitate hydratase (EC 4.2.1.36). Genes: BN7_2032 (K0KJZ3)
  (2R,3S)-homoisocitrate = cis-homoaconitate + H2O [RHEA:15485]

Sub-pathway: L-lysine from L-alpha-aminoadipate (fungal route)
Step 1 of 3: L-aminoadipate-semialdehyde dehydrogenase (EC 1.2.1.31); L-2-aminoadipate reductase (EC 1.2.1.95). Genes: LYS2 (BN7_5461, K0KWK1)
  (S)-2-amino-6-oxohexanoate + NAD(+) + H2O = L-2-aminoadipate + NADH + 2 H(+) [RHEA:12308]
  (S)-2-amino-6-oxohexanoate + AMP + diphosphate + NADP(+) = L-2-aminoadipate + NADPH + ATP + H(+) [RHEA:46936]
  (S)-2-amino-6-oxohexanoate + NADP(+) + H2O = L-2-aminoadipate + NADPH + 2 H(+) [RHEA:12304]
Step 3 of 3: saccharopine dehydrogenase (NAD(+), L-lysine-forming) (EC 1.5.1.7). Genes: BN7_4321 (K0KU67)
  L-saccharopine + NAD(+) + H2O = L-lysine + 2-oxoglutarate + NADH + H(+) [RHEA:12440]
